Pathway: Glycerophospholipid metabolism - Enterococcus gallinarum
KEGG pathway ega00564
Organism: Enterococcus gallinarum (Prokaryotes > Bacteria > Bacilli > Enterococcus)
Genes are placed on KEGG's reference pathway by orthology. The organism may not use every step.
Class: Metabolism > Lipid metabolism

[Reactions]
  Phosphatidate => CDP-diacylglycerol. CTP + Phosphatidate <=> Diphosphate + CDP-diacylglycerol (R01799, EC 2.7.7.41). Catalysed by phosphatidate cytidylyltransferase: AL523_10485.
  1,2-Diacyl-sn-glycerol => Phosphatidate. ATP + 1,2-Diacyl-sn-glycerol <=> ADP + Phosphatidate (R02240, EC 2.7.1.107). Catalysed by diacylglycerol kinase (ATP): AL523_14250.
  sn-Glycero-3-phosphocholine => sn-Glycerol 3-phosphate + Choline. sn-Glycero-3-phosphocholine + H2O <=> Choline + sn-Glycerol 3-phosphate (R01030, EC 3.1.4.46). Catalysed by glycerophosphoryl diester phosphodiesterase: AL523_09845, AL523_08460.
  sn-Glycerol 3-phosphate <=> Glycerone phosphate. sn-Glycerol 3-phosphate + NAD+ <=> Glycerone phosphate + NADH + H+ (R00842, EC 1.1.1.94). Catalysed by glycerol-3-phosphate dehydrogenase (NAD(P)+): AL523_15135.
  1-Acyl-sn-glycerol 3-phosphate => Phosphatidate. Phosphatidate + CoA <=> 1-Acyl-sn-glycerol 3-phosphate + Acyl-CoA (R02241, EC 2.3.1.51). Catalysed by 1-acyl-sn-glycerol-3-phosphate acyltransferase: AL523_11115.
  sn-Glycerol 3-phosphate <=> Glycerone phosphate. sn-Glycerol 3-phosphate + NADP+ <=> Glycerone phosphate + NADPH + H+ (R00844, EC 1.1.1.94). Catalysed by glycerol-3-phosphate dehydrogenase (NAD(P)+): AL523_15135.
  sn-Glycerol 3-phosphate <=> Glycerone phosphate. sn-Glycerol 3-phosphate + Oxygen <=> Glycerone phosphate + Hydrogen peroxide (R00846, EC 1.1.3.21). Catalysed by alpha-glycerophosphate oxidase: glpO (AL523_08595).
  sn-Glycerol 3-phosphate => 1-Acyl-sn-glycerol 3-phosphate. Acyl phosphate + sn-Glycerol 3-phosphate <=> 1-Acyl-sn-glycerol 3-phosphate + Orthophosphate (R12241, EC 2.3.1.275). Catalysed by acyl phosphate:glycerol-3-phosphate acyltransferase: AL523_11000.
  sn-Glycero-3-phosphoethanolamine => Ethanolamine + sn-Glycerol 3-phosphate. sn-Glycero-3-phosphoethanolamine + H2O <=> Ethanolamine + sn-Glycerol 3-phosphate (R01470, EC 3.1.4.46). Catalysed by glycerophosphoryl diester phosphodiesterase: AL523_09845, AL523_08460.
  CDP-diacylglycerol => Phosphatidylglycerophosphate. CDP-diacylglycerol + sn-Glycerol 3-phosphate <=> CMP + Phosphatidylglycerophosphate (R01801, EC 2.7.8.5). Catalysed by CDP-diacylglycerol---glycerol-3-phosphate 3-phosphatidyltransferase: pgsA (AL523_05230).
  CDP-diacylglycerol + Phosphatidylglycerol => Cardiolipin. Phosphatidylglycerol + CDP-diacylglycerol <=> Cardiolipin + CMP (R02030, EC 2.7.8.41). Catalysed by cardiolipin synthase (CMP-forming): AL523_12120.
  Phosphatidylglycerol => Cardiolipin. 2 Phosphatidylglycerol <=> Cardiolipin + Glycerol (R07390, EC 2.7.8.-). Catalysed by cardiolipin synthase A/B: cls (AL523_03875), cls (AL523_13460), cls (AL523_09345).
